Biotin metabolism - Candidatus Caldatribacterium saccharofermentans GBS
KEGG pathway csah00780
Organism: Candidatus Caldatribacterium saccharofermentans GBS (Prokaryotes > Bacteria > Atribacterota > Atribacterales)
The steps and any description are KEGG's general ones. This genome's genes are matched to them by orthology.
Only part of this genome's gene assignments is listed here.
Class: Metabolism > Metabolism of cofactors and vitamins

[Reactions]
* Malonyl-[acp] methyl ester => 3-Ketoglutaryl-[acp] methyl ester. Malonyl-[acp] methyl ester + Malonyl-[acyl-carrier protein] <=> 3-Ketoglutaryl-[acp] methyl ester + CO2 + Acyl-carrier protein (R10115, EC 2.3.1.179). Catalysed by 3-oxoacyl-[acyl-carrier-protein] synthase II: fabF (ACPT9Q_10090).
* Glutaryl-[acp] methyl ester => 3-Ketopimeloyl-[acp] methyl ester. Glutaryl-[acp] methyl ester + Malonyl-[acyl-carrier protein] <=> 3-Ketopimeloyl-[acp] methyl ester + CO2 + Acyl-carrier protein (R10119, EC 2.3.1.179). Catalysed by 3-oxoacyl-[acyl-carrier-protein] synthase II: fabF.
